Heme O biosynthesis in Falsiruegeria litorea R37

Class: Porphyrin-containing compound metabolism. Proteins placed by automatic annotation (unreviewed entries).

Sub-pathway: heme O from protoheme
Step 1 of 1: heme o synthase (EC 2.5.1.141). Genes: ctaB (TRL7639_02889, A0A1Y5T881)
  heme b + (2E,6E)-farnesyl diphosphate + H2O = Fe(II)-heme o + diphosphate [RHEA:28070]
